Coenzyme metabolism > iron-sulfur cluster assembly machinery > plastidial SUF system > transfer phase > scaffold protein (HCF101)
Oryza sativa Kitaake, MapMan bin assignment (PLAZA 5.0)

Identifier: 7.11.1.2.3
Parent bin: Coenzyme metabolism > iron-sulfur cluster assembly machinery > plastidial SUF system > transfer phase

Genes assigned to this bin (1):
- OsKitaake01g305200
